Purine biosynthesis in Frederiksenia canicola HPA 21

Genome GCF_011455495.1 (Gammaproteobacteria); 17 of 20 orthologous groups present.

- PurF, Glutamine phosphoribosylpyrophosphate amidotransferase (COG0034; EC 2.4.2.14): A4G17_RS06710 (WP_123956339.1, 505 aa)
  5-phospho-beta-D-ribosylamine + L-glutamate + diphosphate = 5-phospho-alpha-D-ribose 1-diphosphate + L-glutamine + H2O
- PurD, Phosphoribosylamine-glycine ligase (COG0151; EC 6.3.4.13): A4G17_RS10210 (WP_123955694.1, 428 aa)
  5-phospho-beta-D-ribosylamine + glycine + ATP = N(1)-(5-phospho-beta-D-ribosyl)glycinamide + ADP + phosphate + H(+)
- PurN, Folate-dependent phosphoribosylglycinamide formyltransferase (COG0299; EC 2.1.2.2): A4G17_RS06290 (WP_123956418.1, 212 aa)
  N(1)-(5-phospho-beta-D-ribosyl)glycinamide + (6R)-10-formyltetrahydrofolate = N(2)-formyl-N(1)-(5-phospho-beta-D-ribosyl)glycinamide + (6S)-5,6,7,8-tetrahydrofolate + H(+)
- PurT, Formate-dependent phosphoribosylglycinamide formyltransferase (COG0027; EC 2.1.2.-): A4G17_RS05980 (WP_123956478.1, 393 aa)
- PurU, Formyltetrahydrofolate hydrolase (COG0788; EC 3.5.1.10): A4G17_RS06680 (WP_123956345.1, 278 aa)
  (6R)-10-formyltetrahydrofolate + H2O = (6S)-5,6,7,8-tetrahydrofolate + formate + H(+)
- PurL1, Phosphoribosylformylglycinamidine (FGAM) synthase, synthetase domain (COG0046; EC 6.3.5.3): A4G17_RS03440 (WP_123957556.1, 1298 aa)
  N(2)-formyl-N(1)-(5-phospho-beta-D-ribosyl)glycinamide + L-glutamine + ATP + H2O = 2-formamido-N(1)-(5-O-phospho-beta-D-ribosyl)acetamidine + L-glutamate + ADP + phosphate + H(+)
- PurL2, Phosphoribosylformylglycinamidine (FGAM) synthase, glutamine amidotransferase domain (COG0047; EC 6.3.5.3): A4G17_RS03440 (WP_123957556.1, 1298 aa)
  N(2)-formyl-N(1)-(5-phospho-beta-D-ribosyl)glycinamide + L-glutamine + ATP + H2O = 2-formamido-N(1)-(5-O-phospho-beta-D-ribosyl)acetamidine + L-glutamate + ADP + phosphate + H(+)
- PurM, Phosphoribosylaminoimidazole (AIR) synthetase (COG0150; EC 6.3.3.1): A4G17_RS06295 (WP_123956417.1, 343 aa)
  2-formamido-N(1)-(5-O-phospho-beta-D-ribosyl)acetamidine + ATP = 5-amino-1-(5-phospho-beta-D-ribosyl)imidazole + ADP + phosphate + H(+)
- PurK, Phosphoribosylaminoimidazole carboxylase (NCAIR synthetase) (COG0026; EC 6.3.4.18): A4G17_RS08250 (WP_123956060.1, 363 aa)
  5-amino-1-(5-phospho-beta-D-ribosyl)imidazole + hydrogencarbonate + ATP = 5-carboxyamino-1-(5-phospho-D-ribosyl)imidazole + ADP + phosphate + 2 H(+)
- PurE, Phosphoribosylcarboxyaminoimidazole (NCAIR) mutase (COG0041; EC 5.4.99.18): A4G17_RS08240 (WP_123956062.1, 164 aa)
  5-carboxyamino-1-(5-phospho-D-ribosyl)imidazole + H(+) = 5-amino-1-(5-phospho-D-ribosyl)imidazole-4-carboxylate
- PurC, Phosphoribosylaminoimidazole-succinocarboxamide (SAICAR) synthase (COG0152; EC 6.3.2.6): A4G17_RS00925 (WP_207948568.1, 286 aa)
  5-amino-1-(5-phospho-D-ribosyl)imidazole-4-carboxylate + L-aspartate + ATP = (2S)-2-[5-amino-1-(5-phospho-beta-D-ribosyl)imidazole-4-carboxamido]succinate + ADP + phosphate + 2 H(+)
- PurB, Adenylosuccinate lyase (COG0015; EC 4.3.2.2): A4G17_RS09160 (WP_123955893.1, 455 aa)
  (1) N(6)-(1,2-dicarboxyethyl)-AMP = fumarate + AMP. (2) (2S)-2-[5-amino-1-(5-phospho-beta-D-ribosyl)imidazole-4-carboxamido]succinate = 5-amino-1-(5-phospho-beta-D-ribosyl)imidazole-4-carboxamide + fumarate
- PurH, Phosphoribosylaminoimidazolecarboxamide formyltransferase (AICAR transformylase) (COG0138; EC 2.1.2.3): A4G17_RS08630 (WP_123955990.1, 533 aa)
  (6R)-10-formyltetrahydrofolate + 5-amino-1-(5-phospho-beta-D-ribosyl)imidazole-4-carboxamide = 5-formamido-1-(5-phospho-D-ribosyl)imidazole-4-carboxamide + (6S)-5,6,7,8-tetrahydrofolate
- PurA, Adenylosuccinate synthase (COG0104; EC 6.3.4.4): A4G17_RS00530 (WP_123955577.1, 432 aa)
  IMP + L-aspartate + GTP = N(6)-(1,2-dicarboxyethyl)-AMP + GDP + phosphate + 2 H(+)
- GuaB, IMP dehydrogenase/GMP reductase (COG0516; EC 1.1.1.205): A4G17_RS08565 (WP_123956002.1, 487 aa)
  IMP + NAD(+) + H2O = XMP + NADH + H(+)
- GuaA1, GMP synthase, glutamine amidotransferase domain (COG0518; EC 6.3.5.2): A4G17_RS08585 (WP_123955998.1, 523 aa)
  XMP + L-glutamine + ATP + H2O = GMP + L-glutamate + AMP + diphosphate + 2 H(+)
- GuaA2, GMP synthase, PP-ATPase domain/subunit (COG0519; EC 6.3.5.2): A4G17_RS08585 (WP_123955998.1, 523 aa)
  XMP + L-glutamine + ATP + H2O = GMP + L-glutamate + AMP + diphosphate + 2 H(+)
Not found in this genome: PurS (COG1828), PurP (COG1759), PurO (COG3363)
